One subsystem of EMBL GEMs Lutibaculum baratangense AMV1, a genome-scale metabolic model of Lutibaculum baratangense AMV1: 45 reactions and 40 genes.
The model file names no subsystems; reactions are grouped by the subsystem or pathway that their identifiers have in BiGG, VMH, KEGG or MetaCyc, so a group may be only a fragment of its pathway.

1. Calcium / sodium antiporter (1:1)
   Calcium [cytosol] + Sodium [periplasm] ⇌ Sodium [cytosol] + Calcium [periplasm]
   Genes: WP_023433359.1 or WP_023433618.1

2. Chloride transport out via proton antiport (2:1) (periplasm)
   H+ [cytosol] + 2 Chloride [periplasm] → 2 Chloride [cytosol] + H+ [periplasm]
   Genes: WP_081718322.1

3. Cuprous Oxidase (Cu+1), EC 1.16.3
   4 Cu+ + 4 H+ + O2 → 4 Cu2+ + 2 H2O  (periplasm)
   Genes: WP_023432874.1

4. Copper (Cu+2) ABC transporter (periplasm), EC 3.6.3.4
   ATP [cytosol] + Cu2+ [cytosol] + H2O [cytosol] → ADP [cytosol] + H+ [cytosol] + Phosphate [cytosol] + Cu2+ [periplasm]
   Genes: WP_023430543.1 or WP_023432864.1

5. FMNH2-dependent monooxygenase, EC 1.14.14.5
   Reduced FMN + Isethionic acid + O2 → FMN + Glycolaldehyde + H+ + H2O + Sulfite  (cytosol)

6. FMNH2-dependent monooxygenase (ethanesulfonate)
   Ethanesulfonate + Reduced FMN + O2 → Acetaldehyde + FMN + H+ + H2O + Sulfite  (cytosol)

7. FMNH2-dependent monooxygenase (butanesulfonate), EC 1.14.14.5
   Butanesulfonate + Reduced FMN + O2 → Butanal + FMN + H+ + H2O + Sulfite  (cytosol)

8. Fe-enterobactin transport via ABC system (periplasm), EC 3.6.3.34
   ATP [cytosol] + H2O [cytosol] + Fe-enterobactin [periplasm] → ADP [cytosol] + Fe-enterobactin [cytosol] + H+ [cytosol] + Phosphate [cytosol]

9. Fe-enterobactin reduction (Fe(III)-unloading)
   FADH2 + 2 Fe-enterobactin → 2 Enterochelin + FAD + 2 Fe2+ + 2 H+  (cytosol)

10. Iron (Fe+2) transport out via proton antiport (periplasm)
   Fe2+ [cytosol] + H+ [periplasm] → H+ [cytosol] + Fe2+ [periplasm]
   Genes: WP_040486054.1

11. Iron (II) transport via ABC system (periplasm)
   ATP [cytosol] + H2O [cytosol] + Fe2+ [periplasm] → ADP [cytosol] + Fe2+ [cytosol] + H+ [cytosol] + Phosphate [cytosol]
   Genes: WP_023431980.1

12. Ferroxidase, EC 1.16.3.1
   4 Fe2+ + 4 H+ + O2 → 4 Fe3+ + 2 H2O  (periplasm)
   Genes: WP_023432874.1

13. Iron (III) transport via ABC system (periplasm to cytoplasm), EC 3.6.3.30
   ATP [cytosol] + H2O [cytosol] + Fe3+ [periplasm] → ADP [cytosol] + Fe3+ [cytosol] + H+ [cytosol] + Phosphate [cytosol]
   Genes: WP_023433051.1 and WP_023433577.1 and WP_081718564.1

14. Enterochelin transport (secretion periplasm)
   Enterochelin [periplasm] + H+ [periplasm] → H+ [cytosol] + Enterochelin [extracellular space]
   Genes: WP_051402473.1

15. Mercury (Hg+2) ABC transporter (periplasm)
   ATP [cytosol] + H2O [cytosol] + Hg2+ [cytosol] → ADP [cytosol] + H+ [cytosol] + Phosphate [cytosol] + Hg2+ [periplasm]
   Genes: WP_023432864.1

16. Mercury (Hg+2) transport out via proton antiport (periplasm)
   Hg2+ [cytosol] + H+ [periplasm] → H+ [cytosol] + Hg2+ [periplasm]
   Genes: WP_040486054.1

17. Magnesium (+2) transport in via diffusion
   Magnesium [periplasm] → Magnesium [cytosol]
   Genes: WP_023431186.1

18. Magnesium (Mg+2) ABC transporter (ubtake, periplasm), EC 3.6.3.2
   ATP [cytosol] + H2O [cytosol] + Magnesium [periplasm] → ADP [cytosol] + H+ [cytosol] + Magnesium [cytosol] + Phosphate [cytosol]
   Genes: WP_023431835.1 or WP_023432010.1

19. Molybdate transport via ABC system (periplasm), EC 3.6.3.29
   ATP [cytosol] + H2O [cytosol] + Molybdate [periplasm] → ADP [cytosol] + H+ [cytosol] + Molybdate [cytosol] + Phosphate [cytosol]
   Genes: (WP_023431245.1 and WP_023431246.1 and WP_040485192.1) or (WP_023432022.1 and WP_023432023.1 and WP_023432024.1 and WP_023432025.1)

20. Sodium transport out via proton antiport (cytoplasm to periplasm)
   Sodium [cytosol] + H+ [periplasm] → H+ [cytosol] + Sodium [periplasm]
   Genes: WP_023430617.1 or WP_023431611.1 or WP_023432564.1 or WP_023433391.1

21. Ammonia reversible transport (periplasm)
   Ammonium [periplasm] ⇌ Ammonium [cytosol]
   Genes: none (spontaneous)

22. O2 transport via diffusion (periplasm)
   O2 [periplasm] ⇌ O2 [cytosol]
   Genes: none (spontaneous)

23. Salmochelin S4 Fe III transport via ABC system periplasm
   ATP [cytosol] + H2O [cytosol] + Salmochelin-S4-Fe-III [periplasm] → ADP [cytosol] + H+ [cytosol] + Phosphate [cytosol] + Salmochelin-S4-Fe-III [cytosol]

24. Salmochelin S4 Fe III reduction Fe III unloading
   FADH2 + 2 Salmochelin-S4-Fe-III → FAD + 2 Fe2+ + 2 H+ + 2 Salmochelin-S4  (cytosol)

25. Salmochelin S4 transport secretion periplasm
   H+ [periplasm] + Salmochelin-S4 [periplasm] → H+ [cytosol] + Salmochelin-S4 [extracellular space]

26. Sulfate transport via ABC system (periplasm), EC 3.6.3.25
   ATP [cytosol] + H2O [cytosol] + Sulfate [periplasm] → ADP [cytosol] + H+ [cytosol] + Phosphate [cytosol] + Sulfate [cytosol]
   Genes: (WP_023431245.1 and WP_023431246.1 and WP_040485192.1) or (WP_023432022.1 and WP_023432023.1 and WP_023432024.1 and WP_023432025.1)

27. Thiosulfate transport via ABC system (periplasm), EC 3.6.3.25
   ATP [cytosol] + H2O [cytosol] + Thiosulfate [periplasm] → ADP [cytosol] + H+ [cytosol] + Phosphate [cytosol] + Thiosulfate [cytosol]
   Genes: WP_023432022.1 and WP_023432023.1 and WP_023432024.1 and WP_023432025.1

28. Cadmium (Cd+2) ABC transporter (periplasm), EC 3.6.3.46
   ATP [cytosol] + Cadmium [cytosol] + H2O [cytosol] → ADP [cytosol] + H+ [cytosol] + Phosphate [cytosol] + Cadmium [periplasm]
   Genes: WP_023432864.1

29. Cadmium (+2) transport in via permease (no H+)
   Cadmium [periplasm] → Cadmium [cytosol]

30. Cadmium (Cd+2) transport out via proton antiport (periplasm)
   Cadmium [cytosol] + H+ [periplasm] → H+ [cytosol] + Cadmium [periplasm]
   Genes: WP_023431799.1 or WP_040486054.1

31. Cobalt (Co+2) ABC transporter (periplasm)
   ATP [cytosol] + Co2+ [cytosol] + H2O [cytosol] → ADP [cytosol] + H+ [cytosol] + Phosphate [cytosol] + Co2+ [periplasm]
   Genes: WP_023432864.1

32. Cobalt transport in via permease (no H+)
   Co2+ [periplasm] → Co2+ [cytosol]
   Genes: WP_023431186.1

33. Cobalt (Co+2) transport out via proton antiport (periplasm)
   Co2+ [cytosol] + H+ [periplasm] → H+ [cytosol] + Co2+ [periplasm]
   Genes: WP_023431799.1 or WP_040486054.1

34. Potassium transport in via proton symport (periplasm)
   H+ [periplasm] + Potassium [periplasm] → H+ [cytosol] + Potassium [cytosol]
   Genes: WP_023430337.1 or (WP_023430337.1 and WP_023433330.1)

35. Potassium transport out via proton antiport (periplasm)
   Potassium [cytosol] + H+ [periplasm] → H+ [cytosol] + Potassium [periplasm]
   Genes: WP_023430728.1 or WP_023431611.1 or WP_023432362.1 or WP_023433391.1

36. Manganese (Mn+2) transport out via proton antiport (periplasm)
   Mn2+ [cytosol] + H+ [periplasm] → H+ [cytosol] + Mn2+ [periplasm]
   Genes: WP_023431799.1 or WP_040486054.1

37. Manganese Mn2 transport via ABC system periplasm, EC 3.6.3.35
   ATP [cytosol] + H2O [cytosol] + Mn2+ [periplasm] → ADP [cytosol] + H+ [cytosol] + Mn2+ [cytosol] + Phosphate [cytosol]
   Genes: WP_023430749.1 and WP_023430750.1 and WP_023430752.1 and WP_040485075.1

38. Nickle (Ni+2) ABC transporter (periplasm), EC 3.6.3.24
   ATP [cytosol] + H2O [cytosol] + Nickel [cytosol] → ADP [cytosol] + H+ [cytosol] + Phosphate [cytosol] + Nickel [periplasm]
   Genes: WP_023432864.1

39. Nickel (+2) transport in via permease (no H+)
   Nickel [periplasm] → Nickel [cytosol]
   Genes: WP_023431186.1

40. Nickle (Ni+2) transport out via proton antiport (periplasm)
   Nickel [cytosol] + H+ [periplasm] → H+ [cytosol] + Nickel [periplasm]
   Genes: WP_023431799.1 or WP_040486054.1

41. Nitrite transport in via proton symport, reversible (periplasm)
   H+ [periplasm] + Nitrite [periplasm] ⇌ H+ [cytosol] + Nitrite [cytosol]
   Genes: WP_023432546.1

42. Nitrate transport in via nitrite antiport (periplasm)
   Nitrite [cytosol] + Nitrate [periplasm] → Nitrate [cytosol] + Nitrite [periplasm]
   Genes: WP_023431731.1

43. Zinc (Zn+2) ABC transporter, efflux (periplasm), EC 3.6.3.5
   ATP [cytosol] + H2O [cytosol] + Zinc [cytosol] → ADP [cytosol] + H+ [cytosol] + Phosphate [cytosol] + Zinc [periplasm]
   Genes: WP_023432864.1

44. Zinc (Zn+2) transport via ABC system (periplasm), EC 3.6.3.5
   ATP [cytosol] + H2O [cytosol] + Zinc [periplasm] → ADP [cytosol] + H+ [cytosol] + Phosphate [cytosol] + Zinc [cytosol]
   Genes: WP_023433829.1 and WP_023433830.1 and WP_040486151.1

45. Zinc (Zn+2) transport out via proton antiport (periplasm)
   Zinc [cytosol] + H+ [periplasm] → H+ [cytosol] + Zinc [periplasm]
   Genes: WP_023431799.1 or WP_040486054.1

Genes: WP_023433359.1, WP_023433618.1, WP_023432864.1, WP_023431799.1, WP_040486054.1, WP_081718322.1, WP_023431186.1, WP_023432874.1, WP_023430543.1, WP_023431980.1, WP_023433051.1, WP_023433577.1, WP_081718564.1, WP_051402473.1, WP_023430337.1, WP_023433330.1, WP_023430728.1, WP_023431611.1, WP_023432362.1, WP_023433391.1, WP_023431835.1, WP_023432010.1, WP_023430749.1, WP_023430750.1, WP_023430752.1, WP_040485075.1, WP_023431245.1, WP_023431246.1, WP_040485192.1, WP_023432022.1, WP_023432023.1, WP_023432024.1, WP_023432025.1, WP_023430617.1, WP_023432564.1, WP_023432546.1, WP_023431731.1, WP_023433829.1, WP_023433830.1, WP_040486151.1

Subsystem: Inorganic Ion Transport and Metabolism